Organism: Egicoccus halophilus. Proteins placed by automatic annotation (unreviewed entries).

Member: trehalose-phosphatase (EC 3.1.3.12). Genes: GCM10011354_28700 (A0A8J3AC83)
  alpha,alpha-trehalose 6-phosphate + H2O = alpha,alpha-trehalose + phosphate [RHEA:23420]
Other members. Genes: GCM10011354_26730 (A0A8J3EUL8)

Pathway: trehalose biosynthesis (glycan biosynthesis) in Egicoccus halophilus.
